L-isoleucine biosynthesis in Cupriavidus phytorum

Class: Amino-acid biosynthesis. Proteins placed by automatic annotation (unreviewed entries).

Sub-pathway: 2-oxobutanoate from L-threonine
Step 1 of 1: threonine ammonia-lyase (EC 4.3.1.19). Genes: ilvA (C7416_10396, A0A2W7P8S3)
  L-threonine = 2-oxobutanoate + NH4(+) [RHEA:22108]

Sub-pathway: L-isoleucine from 2-oxobutanoate
Step 1 of 4: acetolactate synthase (EC 2.2.1.6). Genes: C7416_10531 (A0A1C3VDB6), C7416_10530 (A0A2W7NZ46)
  2 pyruvate + H(+) = (2S)-2-acetolactate + CO2 [RHEA:25249]
Step 2 of 4: ketol-acid reductoisomerase (NADP(+)) (EC 1.1.1.86); ketol-acid reductoisomerase [NAD(P)(+)] (EC 1.1.1.383). Genes: ilvC (C7416_10532, A0A2W7NWQ2), ilvC (C7416_101559, A0A2W7Q6Z3)
  (2R)-2,3-dihydroxy-3-methylbutanoate + NADP(+) = (2S)-2-acetolactate + NADPH + H(+) [RHEA:22068]
  (2R,3R)-2,3-dihydroxy-3-methylpentanoate + NADP(+) = (S)-2-ethyl-2-hydroxy-3-oxobutanoate + NADPH + H(+) [RHEA:13493]
Step 3 of 4: dihydroxy-acid dehydratase (EC 4.2.1.9). Genes: ilvD (C7416_10663, A0A2W7NV27), ilvD (C7416_104306, A0A2W7QUH9)
  (2R)-2,3-dihydroxy-3-methylbutanoate = 3-methyl-2-oxobutanoate + H2O [RHEA:24809]
  (2R,3R)-2,3-dihydroxy-3-methylpentanoate = (S)-3-methyl-2-oxopentanoate + H2O [RHEA:27694]
Step 4 of 4: branched-chain-amino-acid transaminase (EC 2.6.1.42). Genes: C7416_1102 (A0A2W7NQT7)
  L-leucine + 2-oxoglutarate = 4-methyl-2-oxopentanoate + L-glutamate [RHEA:18321]
  L-isoleucine + 2-oxoglutarate = (S)-3-methyl-2-oxopentanoate + L-glutamate [RHEA:24801]
  L-valine + 2-oxoglutarate = 3-methyl-2-oxobutanoate + L-glutamate [RHEA:24813]
Step 4 of 4: branched-chain-amino-acid transaminase (EC 2.6.1.42). Genes: ilvE (C7416_103231, A0A2W7P4U6)
  L-valine + 2-oxoglutarate = 3-methyl-2-oxobutanoate + L-glutamate [RHEA:24813]
  L-leucine + 2-oxoglutarate = 4-methyl-2-oxopentanoate + L-glutamate [RHEA:18321]
  L-isoleucine + 2-oxoglutarate = (S)-3-methyl-2-oxopentanoate + L-glutamate [RHEA:24801]
